Organism: Salipaludibacillus keqinensis. Proteins placed by automatic annotation (unreviewed entries).

Member. Genes: CR194_13270 (A0A323TF27)
  (3R)-3-hydroxybutanoyl-CoA + [(3R)-hydroxybutanoate](n) = [(3R)-hydroxybutanoate](n+1) + CoA [RHEA:15405]
Other members. Genes: CR194_13260 (A0A323TIX4)

Pathway: poly-(R)-3-hydroxybutanoate biosynthesis (biopolymer metabolism) in Salipaludibacillus keqinensis.
